A KEGG organism pathway
Organism: Acinetobacter lactucae (Prokaryotes > Bacteria > other Gammaproteobacteria > Acinetobacter)
Derived from the reference map by orthology, which does not show that the pathway is active here.

Reaction sequence 1 (genes listed for only part of it)
1) Phosphatidate => CDP-diacylglycerol. Reaction R01799. No gene is listed for this step.
2) CDP-diacylglycerol => Phosphatidylserine. CDP-diacylglycerol + L-Serine <=> CMP + Phosphatidylserine (R01800, EC 2.7.8.8). Catalysed by CDP-diacylglycerol---serine O-phosphatidyltransferase: OTEC02_02420.
3) Phosphatidylserine => Phosphatidylethanolamine. Phosphatidylserine <=> Phosphatidylethanolamine + CO2 (R02055, EC 4.1.1.65). Catalysed by phosphatidylserine decarboxylase: OTEC02_00520.

Further reactions
  1,2-Diacyl-sn-glycerol => Phosphatidate. ATP + 1,2-Diacyl-sn-glycerol <=> ADP + Phosphatidate (R02240, EC 2.7.1.107). Catalysed by diacylglycerol kinase (ATP): OTEC02_04205.
  Phosphatidylcholine => Choline phosphate + 1,2-Diacyl-sn-glycerol. Phosphatidylcholine + H2O <=> 1,2-Diacyl-sn-glycerol + Choline phosphate (R01312, EC 3.1.4.3). Catalysed by phospholipase C: OTEC02_07205, OTEC02_18560.
  Phosphatidylcholine => 1-Acyl-sn-glycero-3-phosphocholine. Phosphatidylcholine + H2O <=> 1-Acyl-sn-glycero-3-phosphocholine + Fatty acid (R01315, EC 3.1.1.4). Catalysed by phospholipase A1/A2: OTEC02_07880.
  Phosphatidylcholine => 2-Acyl-sn-glycero-3-phosphocholine. Phosphatidylcholine + H2O <=> 2-Acyl-sn-glycero-3-phosphocholine + Fatty acid (R01316, EC 3.1.1.32). Catalysed by phospholipase A1/A2: OTEC02_07880.
  sn-Glycero-3-phosphocholine => sn-Glycerol 3-phosphate + Choline. sn-Glycero-3-phosphocholine + H2O <=> Choline + sn-Glycerol 3-phosphate (R01030, EC 3.1.4.46). Catalysed by glycerophosphoryl diester phosphodiesterase: OTEC02_03035, OTEC02_04215.
  sn-Glycerol 3-phosphate <=> Glycerone phosphate. sn-Glycerol 3-phosphate + NAD+ <=> Glycerone phosphate + NADH + H+ (R00842, EC 1.1.1.94). Catalysed by glycerol-3-phosphate dehydrogenase (NAD(P)+): OTEC02_05980.
  sn-Glycerol 3-phosphate <=> Glycerone phosphate. sn-Glycerol 3-phosphate + NADP+ <=> Glycerone phosphate + NADPH + H+ (R00844, EC 1.1.1.94). Catalysed by glycerol-3-phosphate dehydrogenase (NAD(P)+): OTEC02_05980.
  sn-Glycerol 3-phosphate <=> Glycerone phosphate. sn-Glycerol 3-phosphate + FAD <=> Glycerone phosphate + FADH2 (R00848, EC 1.1.5.3). Catalysed by glycerol-3-phosphate dehydrogenase: OTEC02_04170.
  sn-Glycerol 3-phosphate => 1-Acyl-sn-glycerol 3-phosphate. sn-Glycerol 3-phosphate + Acyl-CoA <=> 1-Acyl-sn-glycerol 3-phosphate + CoA (R00851, EC 2.3.1.15). Catalysed by glycerol-3-phosphate O-acyltransferase: OTEC02_02050.
  Phosphatidylserine => 2-Acyl-sn-glycero-3-phosphoserine. Phosphatidylserine + H2O <=> 2-Acyl-sn-glycero-3-phosphoserine + Fatty acid (R04034, EC 3.1.1.32). Catalysed by phospholipase A1/A2: OTEC02_07880.
  Phosphatidylethanolamine => Ethanolamine phosphate + 1,2-Diacyl-sn-glycerol. Phosphatidylethanolamine + H2O <=> 1,2-Diacyl-sn-glycerol + Ethanolamine phosphate (R02052, EC 3.1.4.3). Catalysed by phospholipase C: OTEC02_07205, OTEC02_18560.
  Ethanolamine <=> Acetaldehyde. Ethanolamine <=> Acetaldehyde + Ammonia (R00749, EC 4.3.1.7). Catalysed by ethanolamine ammonia-lyase large subunit: OTEC02_06850; ethanolamine ammonia-lyase small subunit: OTEC02_06845.
  Phosphatidylethanolamine => 1-Acyl-sn-glycero-3-phosphoethanolamine. Phosphatidylethanolamine + H2O <=> 1-Acyl-sn-glycero-3-phosphoethanolamine + Fatty acid (R02053, EC 3.1.1.4). Catalysed by phospholipase A1/A2: OTEC02_07880.
  sn-Glycero-3-phosphoethanolamine => Ethanolamine + sn-Glycerol 3-phosphate. sn-Glycero-3-phosphoethanolamine + H2O <=> Ethanolamine + sn-Glycerol 3-phosphate (R01470, EC 3.1.4.46). Catalysed by glycerophosphoryl diester phosphodiesterase: OTEC02_03035, OTEC02_04215.
  Phosphatidylethanolamine => 2-Acyl-sn-glycero-3-phosphoethanolamine. Phosphatidylethanolamine + H2O <=> 2-Acyl-sn-glycero-3-phosphoethanolamine + Fatty acid (R02054, EC 3.1.1.32). Catalysed by phospholipase A1/A2: OTEC02_07880.
  CDP-diacylglycerol => Phosphatidylglycerophosphate. CDP-diacylglycerol + sn-Glycerol 3-phosphate <=> CMP + Phosphatidylglycerophosphate (R01801, EC 2.7.8.5). Catalysed by CDP-diacylglycerol---glycerol-3-phosphate 3-phosphatidyltransferase: OTEC02_17205.
  Phosphatidylglycerophosphate => Phosphatidylglycerol. Phosphatidylglycerophosphate + H2O <=> Phosphatidylglycerol + Orthophosphate (R02029, EC 3.1.3.27). Catalysed by phosphatidylglycerophosphatase A: OTEC02_00455.
  Phosphatidylglycerol => 1,2-Diacyl-sn-glycerol + 1,2-Diacyl-sn-glycerol. Phosphatidylglycerol + H2O <=> 1,2-Diacyl-sn-glycerol + sn-Glycerol 3-phosphate (R02027, EC 3.1.4.3). Catalysed by phospholipase C: OTEC02_07205, OTEC02_18560.
  Phosphatidylglycerol => Cardiolipin. Phosphatidylglycerol + Phosphatidylethanolamine <=> Cardiolipin + Ethanolamine (R11062, EC 2.7.8.-). Catalysed by cardiolipin synthase C: OTEC02_02575, OTEC02_09400.

The pathway described above: Glycerophospholipid metabolism - Acinetobacter lactucae
KEGG pathway alc00564
Class: Metabolism > Lipid metabolism
